Riboflavin metabolism in Rhodotorula toruloides
Subsystem of IMPORTMODELS (hanpo-GEM), a genome-scale metabolic model of Rhodotorula toruloides. It holds 12 reactions and 10 genes.

- D-ribulose 5-phosphate → 2-hydroxy-3-oxobutyl phosphate + formate + H+ in the cytoplasm. 3,4-dihydroxy-2-butanone-4-phosphate synthase (EC 4.1.99.12), encoded by RHTO_05534. Included by getModelFromHomology
- 2-hydroxy-3-oxobutyl phosphate + 5-amino-6-(D-ribitylamino)uracil → 6,7-dimethyl-8-(1-D-ribityl)lumazine + 2 H2O + phosphate in the cytoplasm. riboflavin synthase (EC 2.5.1.78), encoded by RHTO_04229. Included by getModelFromHomology
- 2 6,7-dimethyl-8-(1-D-ribityl)lumazine → 5-amino-6-(D-ribitylamino)uracil + riboflavin in the cytoplasm. riboflavin synthase (EC 2.5.1.9), encoded by RHTO_04903. Included by getModelFromHomology
- ATP + riboflavin → ADP + FMN + H+ in the cytoplasm. riboflavin kinase (EC 2.7.1.26), encoded by RHTO_01320. Included by getModelFromHomology
- ATP + FMN + H+ → diphosphate + FAD in the cytoplasm. FMN adenylyltransferase (EC 2.7.7.2), encoded by RHTO_00614. Included by getModelFromHomology
- FMN + H2O → phosphate + riboflavin in the extracellular. acid phosphatase (secreted) (EC 3.1.3.2), encoded by RHTO_00655. Included by getModelFromHomology
- GTP + 3 H2O → 2,5-diamino-4-hydroxy-6-(5-phosphoribosylamino)pyrimidine + diphosphate + formate + 2 H+ in the cytoplasm. GTP cyclohydrolase II (EC 3.5.4.25), encoded by RHTO_04953. Included by getModelFromHomology
- 2,5-diamino-4-hydroxy-6-(5-phosphoribosylamino)pyrimidine + H+ + NADPH → 2,5-diamino-6-(5-phosphono)ribitylamino-4(3H)-pyrimidinone + NADP(+) in the cytoplasm. 2,5-diamino-6-ribosylamino-4(3H)-pyrimidinone 5'-phosphate reductase (NADPH) (EC 1.1.1.302), encoded by RHTO_04544. Included by getModelFromHomology
- 2,5-diamino-6-(5-phosphono)ribitylamino-4(3H)-pyrimidinone + H+ + H2O → 5-amino-6-(5-phosphoribitylamino)uracil + ammonium in the cytoplasm. 2,5-diamino-6-ribitylamino-4(3H)-pyrimidinone 5'-phosphate deaminase (EC 3.5.4.26, 5.4.99.28), encoded by RHTO_05066. Included by getModelFromHomology
- ATP + riboflavin → ADP + FMN + H+ in the mitochondrion. riboflavin kinase (EC 2.7.1.26), encoded by RHTO_01320. Included by getModelFromHomology
- 2 H2O + TDP → H+ + 2 phosphate + thiamine in the extracellular. thiamin diphosphatase (EC 3.1.3.2), encoded by RHTO_07522. Identified from homology, manual curation
- H2O + TMP → phosphate + thiamine in the extracellular. thiamin phosphatase (EC 3.1.3.2), encoded by RHTO_07522. Identified from homology, manual curation